hydroxylated mugineic acid phytosiderophore biosynthesis

Organism: Zea mays CML228
Source: MaizeGDB_E2P2_CML228 E2P2 pathway table (computationally predicted pathway/genome database)

Identifier: PWY-5925
Synonyms: MA biosynthesis
Pathway class: Siderophore and Metallophore Biosynthesis
Linked pathways: 2'-deoxymugineate -> 2'-deoxymugineic acid phytosiderophore biosynthesis
Expected taxonomic range: Poales
Expected taxonomic range: Poales
References: PMID 11117263, 8061321, 11346963, 9952442

Summary (from the reference record of this pathway):
Graminaceous plants use the chelating method for iron absorption also referred to as Fe(III)-phytosiderophore transport or strategy II Fe-uptake. Fe-chelating compounds are secreted into the rhizopshere, these compounds have six coordination sites (3 -COOH, 2 -NH and 1 -OH) that bind to Fe. These compounds are called mugineate family siderophores and seven compounds have been identified. Extensive biochemical and physiological studies have resulted in the entire pathway being worked out along with the corresponding genes being cloned [PMID 8061321]. Variations in the amounts of phytosiderophore secreted leading to increased tolerance in some species allows the possibility of engineering the critical enzymes into non-resistant species[PMID 11346963]. Hordeum vulgare secretes very high amounts of mugineate's including the hydroxylated ones 3-epihydroxy-2'-deoxymugineate and 3-epihydroxymugineate and is also the most resistant to Fe-deficieny [PMID 9952442].

Reactions in order:
1. 2'-deoxymugineate + 2-oxoglutarate + dioxygen => H+ + mugineate + succinate + CO2 (EC 1.14.11.24; 1.14.11.24-RXN)
   enzyme: 2'-deoxymugineic-acid 2'-dioxygenase, encoded by Zm00022ab139410, Zm00022ab193630, Zm00022ab269640, Zm00022ab315910
2. mugineate + 2-oxoglutarate + dioxygen => 3-epihydroxymugineate + succinate + CO2 (EC 1.14.11.25; RXN-7982)
   no enzyme is linked to this step in the database
3. 2'-deoxymugineate + 2-oxoglutarate + dioxygen => 3-epihydroxy-2'-deoxymugineate + succinate + CO2 + H+ (EC 1.14.11.25; RXN-7983)
   no enzyme is linked to this step in the database

Genes (4): Zm00022ab139410, Zm00022ab193630, Zm00022ab269640, Zm00022ab315910
